Folate biosynthesis in Bombilactobacillus bombi BI-2.5

Genome GCF_003522965.1 (Bacilli); 3 of 9 orthologous groups present.

- NIF3, GTP cyclohydrolase II (COG0327; EC 3.5.4.16): DS830_RS02710 (WP_118908142.1, 264 aa), DS830_RS07920 (WP_118908929.1, 279 aa)
  GTP + H2O = 7,8-dihydroneopterin 3'-triphosphate + formate + H(+)
- FolC, Folylpolyglutamate synthase/Dihydrofolate synthase (COG0285; EC 6.3.2.12;EC 6.3.2.17): DS830_RS03930 (WP_118908321.1, 434 aa)
  7,8-dihydropteroate + L-glutamate + ATP = 7,8-dihydrofolate + ADP + phosphate + H(+); (6S)-5,6,7,8-tetrahydrofolyl-(gamma-L-Glu)(n) + L-glutamate + ATP = (6S)-5,6,7,8-tetrahydrofolyl-(gamma-L-Glu)(n+1) + ADP + phosphate + H(+)
- FolA, Dihydrofolate reductase (COG0262; EC 1.5.1.3): DS830_RS03440 (WP_118908262.1, 161 aa)
  (6S)-5,6,7,8-tetrahydrofolate + NADP(+) = 7,8-dihydrofolate + NADPH + H(+)
Not found in this genome: FolE (COG0302), FolE2 (COG1469), PhoA (COG1785), FolB (COG1539), FolK (COG0801), FolP (COG0294)
